Aspartate biosynthesis I

Organism: Quercus lobata
Source: Plant Reactome R-QLO-1119281; GO: L-aspartate biosynthetic process (GO:0006532)

Inferred computationally, by protein orthology, from the curated rice pathway; names of forms and residue numbers follow that pathway's proteins.

Parent pathway: Amino acid biosynthesis

Steps:

Reaction 1: Aspartate aminotransferase
Inputs: L-Glu + OA
Outputs: L-Asp + 2OG
Takes place in: cytosol
Catalysed by: aspartate transaminase, L-aspartate:2-oxoglutarate transaminase activity (EC 2.6.1.1)
Where:
  L-Glu = L-glutamate(1-)
  OA = oxaloacetate(2-)
  L-Asp = L-aspartate(1-)
  2OG = 2-oxoglutarate(2-)
  aspartate transaminase = any of ASP1, ASP5, ASP3, Homologues of aminotransferase (LOC_Os01g65090)
  Homologues of aminotransferase (LOC_Os01g65090) = any of LOC115993922, LOC115975363, QL93p0171_0010
Follows, from another pathway: Asparaginase (in Asparagine degradation I)
Leads on, in another pathway, to: Formation of L-Asn catalyzed by asparagine synthase (in Asparagine biosynthesis)

Participating genes (6): ASP1, ASP3, ASP5, LOC115975363, LOC115993922, QL93p0171_0010